Organism: Oryza brachyantha
Source: MapMan bin assignment (PLAZA 5.0)

Genes assigned to this bin (2):
- OB02G11580
- OB10G13510

MapMan bin: RNA processing > mRNA silencing > miRNA pathway > miRNA uridylation and cytidylation > uridylyltransferase (URT1)
Identifier: 16.9.2.9.2
Parent bin: RNA processing > mRNA silencing > miRNA pathway > miRNA uridylation and cytidylation
